Pantothenate and CoA biosynthesis - Streptomyces huangiella
KEGG pathway shug00770
Organism: Streptomyces huangiella (Prokaryotes > Bacteria > Actinomycetota > Streptomyces)
Projected from a reference pathway through KEGG orthologs, so not all of it need apply to this organism.
Only part of this genome's gene assignments is listed here.
Class: Metabolism > Metabolism of cofactors and vitamins

## Reactions
3-Methyl-2-oxobutanoic acid => 2-Dehydropantoate. 5,10-Methylenetetrahydrofolate + 3-Methyl-2-oxobutanoic acid + H2O <=> Tetrahydrofolate + 2-Dehydropantoate (R01226, EC 2.1.2.11). Catalysed by 3-methyl-2-oxobutanoate hydroxymethyltransferase: panB (ABVG11_26985).
Pantetheine 4'-phosphate <=> Dephospho-CoA. ATP + Pantetheine 4'-phosphate <=> Diphosphate + Dephospho-CoA (R03035, EC 2.7.7.3). Catalysed by pantetheine-phosphate adenylyltransferase: coaD (ABVG11_11490).
(R)-Pantoate + beta-Alanine => Pantothenate. ATP + (R)-Pantoate + beta-Alanine <=> AMP + Diphosphate + Pantothenate (R02473, EC 6.3.2.1). Catalysed by pantoate--beta-alanine ligase: panC (ABVG11_20570).
Pantothenate => D-4'-Phosphopantothenate. ATP + Pantothenate <=> ADP + D-4'-Phosphopantothenate (R03018, EC 2.7.1.33). Catalysed by type I pantothenate kinase: coaA (ABVG11_15870).
Pyruvate => (S)-2-Acetolactate. (S)-2-Acetolactate + CO2 <=> 2 Pyruvate (R00226, EC 2.2.1.6). Catalysed by acetolactate synthase I/II/III large subunit: ABVG11_11760; acetolactate synthase I/III small subunit: ilvN (ABVG11_11755).
(S)-2-Acetolactate => (R)-2,3-Dihydroxy-3-methylbutanoate. (R)-2,3-Dihydroxy-3-methylbutanoate + NADP+ <=> (S)-2-Acetolactate + NADPH + H+ (R04439, EC 1.1.1.86). Catalysed by ketol-acid reductoisomerase: ilvC (ABVG11_11750).
(R)-2,3-Dihydroxy-3-methylbutanoate => 3-Methyl-2-oxobutanoic acid. (R)-2,3-Dihydroxy-3-methylbutanoate <=> 3-Methyl-2-oxobutanoic acid + H2O (R04441, EC 4.2.1.9). Catalysed by dihydroxy-acid dehydratase: ilvD (ABVG11_16905).
3-Ureidopropionate => beta-Alanine. 3-Ureidopropionate + H2O <=> beta-Alanine + CO2 + Ammonia (R00905, EC 3.5.1.6). Catalysed by beta-ureidopropionase / N-carbamoyl-L-amino-acid hydrolase: ABVG11_22845.
Pantetheine => Pantetheine 4'-phosphate. ATP + Pantetheine <=> ADP + Pantetheine 4'-phosphate (R02971, EC 2.7.1.33). Catalysed by type I pantothenate kinase: coaA.
N-((R)-Pantothenoyl)-L-cysteine => (R)-4'-Phosphopantothenoyl-L-cysteine. ATP + N-((R)-Pantothenoyl)-L-cysteine <=> ADP + (R)-4'-Phosphopantothenoyl-L-cysteine (R04391, EC 2.7.1.33). Catalysed by type I pantothenate kinase: coaA.

## Modules complete in this genome
Valine/isoleucine biosynthesis, pyruvate => valine / 2-oxobutanoate => isoleucine (M00019)
Coenzyme A biosynthesis, pantothenate => CoA (M00120)
